Organism: Aquimixticola soesokkakensis. Proteins placed by automatic annotation (unreviewed entries).

Member: phosphatidylglycerol--prolipoprotein diacylglyceryl transferase (EC 2.5.1.145). Genes: lgt (AQS8620_00549, A0A1Y5RRC7)
  L-cysteinyl-[prolipoprotein] + a 1,2-diacyl-sn-glycero-3-phospho-(1'-sn-glycerol) = an S-1,2-diacyl-sn-glyceryl-L-cysteinyl-[prolipoprotein] + sn-glycerol 1-phosphate + H(+) [RHEA:56712]

Pathway: lipoprotein biosynthesis (diacylglyceryl transfer) (protein modification) in Aquimixticola soesokkakensis.
